A KEGG organism pathway
Organism: Streptomyces cyanogenus (Prokaryotes > Bacteria > Actinomycetota > Streptomyces)
Projected from a reference pathway through KEGG orthologs, so not all of it need apply to this organism.

Genes:
* rnc (S1361_27755): Ribonuclease 3 [K03685; EC 3.1.26.3]
* orn (S1361_15290): Oligoribonuclease [K13288; EC 3.1.-.-]

This pathway is Ribosome biogenesis in eukaryotes - Streptomyces cyanogenus.
KEGG pathway scyg03008
Class: Genetic Information Processing > Translation

Ribosomes are the cellular factories responsible for making proteins. In eukaryotes, ribosome biogenesis involves the production and correct assembly of four rRNAs and about 80 ribosomal proteins. It requires hundreds of factors not present in the mature particle. In the absence of these proteins, ribosome biogenesis is stalled and cell growth is terminated even under optimal growth conditions. The primary pre-rRNA transcript is assembled into the 90S pre-ribosome, which contains both 40S and 60S assembly factors. Within this complex, the pre-rRNA is cleaved. pre-60S ribosomes are subjected to several sequential processing steps in the nucleoplasm involving numerous assembly intermediates before it is exported to the cytoplasm and matured into the 60S ribosomal subunit. The pre-40S ribosome is matured to the small ribosomal subunit in the cytoplasm by cleavage.
